GMP biosynthesis in Paramuricea clavata

Class: Purine metabolism. Proteins placed by automatic annotation (unreviewed entries).

Other members. Genes: PACLA_8A079097 (A0A6S7FUE0)
